Organism: Homo sapiens
Evidence: text mining, prediction, high-throughput screens or automatic expansion of pathway diagrams; not curated as such by hand

Text-mined or predicted regulation:
Transcription factors without a cited paper, each regulates transcription of [this gene product]: CEBPA, CTCF, ETS1, FOS, GATA2, GATA3, HNF4A, STAT1, ZNF263 [PAZAR, DoRothEA confidence D]; EGR1 [ENCODE-proximal, PAZAR, DoRothEA confidence D]; IRF1, NR5A2, TFAP4, TGIF2, ZC3H8 [ReMap, DoRothEA confidence D]; JUN, MYB, NFIC, TFAP2A [RegNetwork, TRED, DoRothEA confidence D]; NRF1 [ENCODE-proximal]; RELA [HOCOMOCO, JASPAR, ReMap, DoRothEA confidence C]

Target: POLA2
Identifier: Q14181
Protein name: DNA polymerase alpha subunit B